GMP biosynthesis in Solanum tuberosum

Class: Purine metabolism. Proteins placed by automatic annotation (unreviewed entries).

Sub-pathway: GMP from XMP (L-Gln route)
Step 1 of 1: GMP synthase (glutamine-hydrolyzing) (EC 6.3.5.2). Genes: LOC102597174 (M1AWA7)
  XMP + L-glutamine + ATP + H2O = GMP + L-glutamate + AMP + diphosphate + 2 H(+) [RHEA:11680]
